Cysteine and methionine metabolism - Saccharopolyspora sp. ASAGF58
KEGG pathway sacg00270
Organism: Saccharopolyspora sp. ASAGF58 (Prokaryotes > Bacteria > Actinomycetota > Saccharopolyspora)
Projected from a reference pathway through KEGG orthologs, so not all of it need apply to this organism.
Class: Metabolism > Amino acid metabolism

## Cysteine biosynthesis, homocysteine + serine => cysteine (module M00338, complete in this genome)
Step 1: L-Serine + L-Homocysteine => L-Cystathionine. L-Serine + L-Homocysteine <=> L-Cystathionine + H2O (R01290, EC 4.2.1.22). Catalysed by cystathionine beta-synthase: FDZ84_16395.
Step 2: L-Cystathionine <=> L-Cysteine. L-Cystathionine + H2O <=> L-Cysteine + Ammonia + 2-Oxobutanoate (R01001, EC 4.4.1.1). Catalysed by cystathionine gamma-lyase: FDZ84_05685.

## Methionine salvage pathway (module M00034, partly present)
Step 1: L-Methionine => S-Adenosyl-L-methionine. Orthophosphate + Diphosphate + S-Adenosyl-L-methionine <=> ATP + L-Methionine + H2O (R00177, EC 2.5.1.6). Catalysed by S-adenosylmethionine synthetase: FDZ84_02595, FDZ84_36200.
Step 2: S-Adenosyl-L-methionine => S-Adenosylmethioninamine. S-Adenosyl-L-methionine + H+ <=> S-Adenosylmethioninamine + CO2 (R00178, EC 4.1.1.50). Catalysed by S-adenosylmethionine decarboxylase: speD (FDZ84_17950), speD (FDZ84_24675).
Step 3: S-Adenosylmethioninamine => 5'-Methylthioadenosine. S-Adenosylmethioninamine + Putrescine <=> 5'-Methylthioadenosine + Spermidine (R01920, EC 2.5.1.16). Catalysed by spermidine synthase: FDZ84_14175, FDZ84_17955.
Step 4: 5'-Methylthioadenosine => 5-Methylthio-D-ribose. Reaction R01401. No gene is listed for this step.
Step 5: 5-Methylthio-D-ribose => S-Methyl-5-thio-D-ribose 1-phosphate. Reaction R04143. No gene is listed for this step.
* Alternative to steps 4-5: 5'-Methylthioadenosine => S-Methyl-5-thio-D-ribose 1-phosphate. 5'-Methylthioadenosine + Orthophosphate <=> Adenine + S-Methyl-5-thio-D-ribose 1-phosphate (R01402, EC 2.4.2.28). Catalysed by purine-nucleoside/S-methyl-5'-thioadenosine phosphorylase / adenosine deaminase: pgeF (FDZ84_04180).
Step 6: S-Methyl-5-thio-D-ribose 1-phosphate <=> S-Methyl-5-thio-D-ribulose 1-phosphate (R04420, EC 5.3.1.23). Catalysed by methylthioribose-1-phosphate isomerase: FDZ84_31025.
Step 7: S-Methyl-5-thio-D-ribulose 1-phosphate => 2,3-Diketo-5-methylthiopentyl-1-phosphate. S-Methyl-5-thio-D-ribulose 1-phosphate <=> 2,3-Diketo-5-methylthiopentyl-1-phosphate + H2O (R07392, EC 4.2.1.109). Catalysed by methylthioribulose-1-phosphate dehydratase: mtnB (FDZ84_31015).
Step 8: 2,3-Diketo-5-methylthiopentyl-1-phosphate => 2-Hydroxy-3-keto-5-methylthiopentenyl-1-phosphate. Reaction R07393. No gene is listed for this step.
Step 9: 2-Hydroxy-3-keto-5-methylthiopentenyl-1-phosphate => 1,2-Dihydroxy-5-(methylthio)pent-1-en-3-one. Reaction R07394. No gene is listed for this step.
* Alternative to steps 8-9: 2,3-Diketo-5-methylthiopentyl-1-phosphate => 1,2-Dihydroxy-5-(methylthio)pent-1-en-3-one. 2,3-Diketo-5-methylthiopentyl-1-phosphate + H2O <=> 1,2-Dihydroxy-5-(methylthio)pent-1-en-3-one + Orthophosphate (R07395, EC 3.1.3.77). Catalysed by enolase-phosphatase E1: mtnC (FDZ84_31020).
Step 10: 1,2-Dihydroxy-5-(methylthio)pent-1-en-3-one => 4-Methylthio-2-oxobutanoic acid. 1,2-Dihydroxy-5-(methylthio)pent-1-en-3-one + Oxygen <=> 4-Methylthio-2-oxobutanoic acid + Formate (R07364, EC 1.13.11.54). Catalysed by 1,2-dihydroxy-3-keto-5-methylthiopentene dioxygenase: FDZ84_31010.
Step 11: 4-Methylthio-2-oxobutanoic acid => L-Methionine. Reaction R07396 or R12507. No gene is listed for this step.

## Methionine biosynthesis, aspartate => homoserine => methionine (module M00017, partly present)
Step 1: L-Aspartate => 4-Phospho-L-aspartate. ATP + L-Aspartate <=> ADP + 4-Phospho-L-aspartate (R00480, EC 2.7.2.4). Catalysed by aspartate kinase: FDZ84_06745, FDZ84_13315.
Step 2: 4-Phospho-L-aspartate => L-Aspartate 4-semialdehyde. L-Aspartate 4-semialdehyde + Orthophosphate + NADP+ <=> 4-Phospho-L-aspartate + NADPH + H+ (R02291, EC 1.2.1.11). Catalysed by aspartate-semialdehyde dehydrogenase: FDZ84_13320.
Step 3: L-Aspartate 4-semialdehyde <=> L-Homoserine. L-Homoserine + NAD+ <=> L-Aspartate 4-semialdehyde + NADH + H+ (R01773, EC 1.1.1.3). Catalysed by homoserine dehydrogenase: FDZ84_06415, FDZ84_35480. Alternatively: L-Homoserine + NADP+ <=> L-Aspartate 4-semialdehyde + NADPH + H+ (R01775, EC 1.1.1.3). Catalysed by homoserine dehydrogenase: FDZ84_06415, FDZ84_35480.
Step 4: L-Homoserine <=> O-Succinyl-L-homoserine. Reaction R01777. No gene is listed for this step.
Step 5: O-Succinyl-L-homoserine => L-Cystathionine. O-Succinyl-L-homoserine + L-Cysteine <=> L-Cystathionine + Succinate (R03260, EC 2.5.1.48). Catalysed by cystathionine gamma-synthase: FDZ84_16410.
Step 6: From the product of step 3: L-Homoserine => O-Phospho-L-homoserine. ATP + L-Homoserine <=> ADP + O-Phospho-L-homoserine (R01771, EC 2.7.1.39). Catalysed by homoserine kinase: FDZ84_06405.
Step 7: O-Phospho-L-homoserine => L-Cystathionine. Reaction R13363. No gene is listed for this step.
Step 8: L-Cystathionine => L-Homocysteine. L-Cystathionine + H2O <=> L-Homocysteine + Ammonia + Pyruvate (R01286, EC 4.4.1.13). Catalysed by cysteine-S-conjugate beta-lyase: FDZ84_01535.
Step 9: L-Homocysteine => L-Methionine. 5-Methyltetrahydrofolate + L-Homocysteine <=> Tetrahydrofolate + L-Methionine (R00946, EC 2.1.1.13). Catalysed by 5-methyltetrahydrofolate--homocysteine methyltransferase: metH (FDZ84_02035), metH (FDZ84_36190).

## Further reactions
* S-Adenosyl-L-homocysteine => L-Homocysteine. S-Adenosyl-L-homocysteine + H2O <=> Adenosine + L-Homocysteine (R00192, EC 3.13.2.1). Catalysed by adenosylhomocysteinase: FDZ84_32550, FDZ84_36185.
* O-Acetyl-L-serine + Hydrogen sulfide => L-Cysteine. O-Acetyl-L-serine + Hydrogen sulfide <=> L-Cysteine + Acetate (R00897, EC 2.5.1.47). Catalysed by cysteine synthase: FDZ84_22230.
* 5'-Methylthioadenosine => 5'-S-Methyl-5'-thioinosine. 5'-Methylthioadenosine + H2O <=> 5'-S-Methyl-5'-thioinosine + Ammonia (R09660, EC 3.5.4.31). Catalysed by 5-methylthioadenosine/S-adenosylhomocysteine deaminase: FDZ84_11240.
* 1,2-Dihydroxy-5-(methylthio)pent-1-en-3-one => 3-(Methylthio)propanoate. 1,2-Dihydroxy-5-(methylthio)pent-1-en-3-one + Oxygen <=> 3-(Methylthio)propanoate + Formate + CO (R07363, EC 1.13.11.53). Catalysed by 1,2-dihydroxy-3-keto-5-methylthiopentene dioxygenase: FDZ84_31010.
* L-Homocysteine => L-Methionine. S-Methyl-L-methionine + L-Homocysteine <=> 2 L-Methionine (R11063, EC 2.1.1.10). Catalysed by homocysteine S-methyltransferase: mmuM (FDZ84_20785).
* S-Inosyl-L-homocysteine => S-Adenosyl-L-homocysteine. S-Adenosyl-L-homocysteine + H2O <=> S-Inosyl-L-homocysteine + Ammonia (R00193, EC 3.5.4.28). Catalysed by 5-methylthioadenosine/S-adenosylhomocysteine deaminase: FDZ84_11240.
* O-Acetyl-L-homoserine => L-Homocysteine. O-Acetyl-L-homoserine + Thiosulfate + Thioredoxin + H+ <=> L-Homocysteine + Sulfite + Thioredoxin disulfide + Acetate (R02026). Catalysed by cystathionine gamma-synthase: FDZ84_16410.
* O-Acetyl-L-homoserine => L-Cystathionine. O-Acetyl-L-homoserine + L-Cysteine <=> L-Cystathionine + Acetate (R03217, EC 2.5.1.48). Catalysed by cystathionine gamma-synthase: FDZ84_16410.
* O-Succinyl-L-homoserine => 2-Oxobutanoate. O-Succinyl-L-homoserine + H2O <=> 2-Oxobutanoate + Succinate + Ammonia (R00999, EC 2.5.1.48). Catalysed by cystathionine gamma-synthase: FDZ84_16410.
* 2-Oxobutanoate <=> (S)-2-Aminobutanoate. (S)-2-Aminobutanoate + 2-Oxoglutarate <=> 2-Oxobutanoate + L-Glutamate (R10991, EC 2.6.1.42). Catalysed by branched-chain amino acid aminotransferase: FDZ84_02455, FDZ84_20745, FDZ84_30695.
* (S)-2-Aminobutanoate => gamma-L-Glutamyl-L-2-aminobutyrate. ATP + L-Glutamate + (S)-2-Aminobutanoate <=> ADP + Orthophosphate + gamma-L-Glutamyl-L-2-aminobutyrate (R10993, EC 6.3.2.2). Catalysed by glutamate---cysteine ligase: egtA (FDZ84_35820).
* O-Succinyl-L-homoserine => L-Homocysteine. O-Succinyl-L-homoserine + Hydrogen sulfide <=> L-Homocysteine + Succinate (R01288, EC 2.5.1.48). Catalysed by cystathionine gamma-synthase: FDZ84_16410.
* L-Cysteine <=> Pyruvate. L-Cysteine + H2O <=> Hydrogen sulfide + Pyruvate + Ammonia (R00782, EC 4.4.1.1, 4.4.1.13, 4.4.1.28). Catalysed by cystathionine gamma-lyase: FDZ84_05685; cysteine-S-conjugate beta-lyase: FDZ84_01535; L-cysteine desulfidase: FDZ84_09415.
* 3-Sulfino-L-alanine => 3-Sulfinylpyruvate. 3-Sulfino-L-alanine + 2-Oxoglutarate <=> 3-Sulfinylpyruvate + L-Glutamate (R02619, EC 2.6.1.1). Catalysed by aspartate aminotransferase: FDZ84_09130.
* Mercaptopyruvate => Pyruvate. Mercaptopyruvate + Thioredoxin <=> Hydrogen sulfide + Pyruvate + Thioredoxin disulfide (R03105, EC 2.8.1.2). Catalysed by thiosulfate/3-mercaptopyruvate sulfurtransferase: FDZ84_10325, FDZ84_21245.
* L-Cysteine <=> Mercaptopyruvate. L-Cysteine + 2-Oxoglutarate <=> Mercaptopyruvate + Glutamate (R00896, EC 2.6.1.1). Catalysed by aspartate aminotransferase: FDZ84_09130.
* L-Cysteate <=> 3-Sulfopyruvate. L-Cysteate + 2-Oxoglutarate <=> 3-Sulfopyruvate + L-Glutamate (R02433, EC 2.6.1.1). Catalysed by aspartate aminotransferase: FDZ84_09130.
* L-Cysteine <=> D-Cysteine (R00903, EC 5.1.1.10). Catalysed by amino-acid racemase: FDZ84_20985.
* L-Cystine => Thiocysteine. L-Cystine + H2O <=> Pyruvate + Ammonia + Thiocysteine (R02408, EC 4.4.1.1, 4.4.1.13). Catalysed by cystathionine gamma-lyase: FDZ84_05685; cysteine-S-conjugate beta-lyase: FDZ84_01535.
* L-Serine => Dehydroalanine. L-Serine <=> Dehydroalanine + H2O (R00590, EC 4.3.1.17). Catalysed by L-serine dehydratase: FDZ84_06830.
* O-Phospho-L-serine <=> 3-Phosphonooxypyruvate. O-Phospho-L-serine + 2-Oxoglutarate <=> 3-Phosphonooxypyruvate + L-Glutamate (R04173, EC 2.6.1.52). Catalysed by phosphoserine aminotransferase: FDZ84_14860.
* 3-Phosphonooxypyruvate <=> 3-Phospho-D-glycerate. 3-Phospho-D-glycerate + NAD+ <=> 3-Phosphonooxypyruvate + NADH + H+ (R01513, EC 1.1.1.95). Catalysed by D-3-phosphoglycerate dehydrogenase / 2-oxoglutarate reductase: FDZ84_01165, FDZ84_05785, FDZ84_27320, FDZ84_30145.
* O-Phospho-L-serine => L-Cysteine. O-Phospho-L-serine + Hydrogen sulfide <=> L-Cysteine + Orthophosphate (R07274, EC 2.5.1.47). Catalysed by cysteine synthase: FDZ84_22230.
* O-Phospho-L-serine => S-Sulfo-L-cysteine. O-Phospho-L-serine + Thiosulfate <=> S-Sulfo-L-cysteine + Orthophosphate (R12092, EC 2.8.5.1). Catalysed by S-sulfo-L-cysteine synthase (3-phospho-L-serine-dependent): FDZ84_32280, aroF (FDZ84_35350).
* (2R)-3-Sulfolactate <=> 3-Sulfopyruvate. (2R)-3-Sulfolactate + NAD+ <=> 3-Sulfopyruvate + NADH + H+ (R07136, EC 1.1.1.37). Catalysed by malate dehydrogenase: FDZ84_31370.

## Modules complete in this genome
* Cysteine biosynthesis, homocysteine + serine => cysteine (M00338)
